One subsystem of EMBL GEMs Sediminimonas qiaohouensis DSM 21189, a genome-scale metabolic model of Sediminimonas qiaohouensis DSM 21189: 11 reactions and 10 genes.
The model file names no subsystems; reactions are grouped by the subsystem or pathway that their identifiers have in BiGG, VMH, KEGG or MetaCyc, so a group may be only a fragment of its pathway.

1. Murein D,D-carboxypeptidase (murein5p3p) (periplasm), EC 3.4.16.4
   H2O + Two linked disacharide pentapeptide and tripeptide murein units (uncrosslinked, middle of chain) → D-Alanine + Two linked disacharide tetrapeptide and tripeptide murein units (uncrosslinked, middle of chain)  (periplasm)
   Genes: WP_026758857.1 or WP_026759074.1 or WP_051202931.1

2. Murein polymerizing transglycosylase
   2 Undecaprenyl-diphospho-N-acetylmuramoyl-(N-acetylglucosamine)-L-ala-D-glu-meso-2,6-diaminopimeloyl-D-ala-D-ala [cytosol] → 2 H+ [cytosol] + 2 Undecaprenyl diphosphate [cytosol] + Two linked disacharide pentapeptide murein units (uncrosslinked, middle of chain) [periplasm]
   Genes: WP_026756975.1 or WP_026757385.1 or WP_026758537.1 or WP_037374242.1 or (WP_026758156.1 and WP_037374242.1)

3. Murein crosslinking transpeptidase 1A:(A2pm->D-ala) (periplasm)
   Two linked disacharide pentapeptide murein units (uncrosslinked, middle of chain) → D-Alanine + Two disacharide linked murein units, pentapeptide crosslinked tetrapeptide (A2pm->D-ala) (middle of chain)  (periplasm)
   Genes: WP_026756975.1 or WP_026757263.1

4. Murein D,D-carboxypeptidase (murein5px4p) (periplasm), EC 3.4.16.4
   H2O + Two disacharide linked murein units, pentapeptide crosslinked tetrapeptide (A2pm->D-ala) (middle of chain) → D-Alanine + Two disacharide linked murein units, tetrapeptide corsslinked tetrapeptide (A2pm->D-ala) (middle of chain)  (periplasm)
   Genes: WP_026758857.1 or WP_026759074.1 or WP_051202931.1

5. Murein crosslinking transpeptidase 1B:(A2pm->A2pm) (periplasm)
   Two linked disacharide pentapeptide murein units (uncrosslinked, middle of chain) → D-Alanyl-D-alanine + Two disacharide linked murein units, pentapeptide corsslinked tripeptide (A2pm->A2pm) (middle of chain)  (periplasm)
   Genes: WP_026756975.1 or WP_026757263.1

6. Murein L,D-carboxypeptidase (murein5px3p) (periplasm), EC 3.4.17.13
   H2O + Two disacharide linked murein units, pentapeptide corsslinked tripeptide (A2pm->A2pm) (middle of chain) → D-Alanyl-D-alanine + Two disacharide linked murein units, tripeptide crosslinked tripeptide (A2pm->A2pm) (middle of chain)  (periplasm)

7. Murein D,D-carboxypeptidase (murein5p5p) (periplasm), EC 3.4.16.4
   H2O + Two linked disacharide pentapeptide murein units (uncrosslinked, middle of chain) → D-Alanine + Two linked disacharide pentapeptide and tetrapeptide murein units (uncrosslinked, middle of chain)  (periplasm)
   Genes: WP_026758857.1 or WP_026759074.1 or WP_051202931.1

8. Murein D,D-carboxypeptidase (murein5p4p) (periplasm), EC 3.4.16.4
   H2O + Two linked disacharide pentapeptide and tetrapeptide murein units (uncrosslinked, middle of chain) → D-Alanine + Two linked disacharide tetrapeptide murein units (uncrosslinked, middle of chain)  (periplasm)
   Genes: WP_026758857.1 or WP_026759074.1 or WP_051202931.1

9. Murein polymerizing transglycosylase 2 (three linked units)
   Undecaprenyl-diphospho-N-acetylmuramoyl-(N-acetylglucosamine)-L-ala-D-glu-meso-2,6-diaminopimeloyl-D-ala-D-ala [cytosol] + Two linked disacharide pentapeptide murein units (uncrosslinked, middle of chain) [periplasm] → H+ [cytosol] + Undecaprenyl diphosphate [cytosol] + Three linked disacharide pentapeptide murein units (uncrosslinked, middle of chain) [periplasm]
   Genes: WP_026756894.1 or WP_026756975.1 or WP_037374242.1 or (WP_026758156.1 and WP_037374242.1)

10. Murein crosslinking transpeptidase 1A:(A2pm->D-ala) (periplasm)
   Three linked disacharide pentapeptide murein units (uncrosslinked, middle of chain) → 2 D-Alanine + Three disacharide linked murein units (pentapeptide crosslinked tetrapeptide (A2pm->D-ala) tetrapeptide corsslinked tetrapeptide (A2pm->D-ala)) (middle of chain)  (periplasm)
   Genes: WP_026756975.1 or WP_026757263.1

11. Murein D,D-carboxypeptidase (murein5px4px4p) (periplasm), EC 3.4.16.4
   H2O + Three disacharide linked murein units (pentapeptide crosslinked tetrapeptide (A2pm->D-ala) tetrapeptide corsslinked tetrapeptide (A2pm->D-ala)) (middle of chain) → D-Alanine + Three disacharide linked murein units (tetrapeptide crosslinked tetrapeptide (A2pm->D-ala) & tetrapeptide corsslinked tetrapeptide (A2pm->D-ala)) (middle of chain)  (periplasm)
   Genes: WP_026758857.1 or WP_026759074.1 or WP_051202931.1

Genes: WP_026756975.1, WP_026757263.1, WP_026758857.1, WP_026759074.1, WP_051202931.1, WP_026757385.1, WP_026758537.1, WP_037374242.1, WP_026758156.1, WP_026756894.1

Subsystem: Murein Biosynthesis